Organism: Paraburkholderia rhizosphaerae. Proteins placed by automatic annotation (unreviewed entries).

Sub-pathway: spermidine from putrescine
Step 1 of 1: spermidine synthase (EC 2.5.1.16). Genes: speE (BX592_10989, A0A4R8LU44)
  S-adenosyl 3-(methylsulfanyl)propylamine + putrescine = S-methyl-5'-thioadenosine + spermidine + H(+) [RHEA:12721]

Pathway: spermidine biosynthesis (amine and polyamine biosynthesis) in Paraburkholderia rhizosphaerae.
